TRNA-queuosine biosynthesis in Lutibacter maritimus

Class: tRNA modification. Proteins placed by automatic annotation (unreviewed entries).

Member: tRNA-guanosine(34) preQ1 transglycosylase (EC 2.4.2.29). Genes: tgt (SAMN04488006_2916, A0A1I6SC36)
  7-aminomethyl-7-carbaguanine + guanosine(34) in tRNA = 7-aminomethyl-7-carbaguanosine(34) in tRNA + guanine [RHEA:24104]
Member: S-adenosylmethionine:tRNA ribosyltransferase-isomerase (EC 2.4.99.17). Genes: queA (SAMN04488006_2006, A0A1I6QQ77)
  7-aminomethyl-7-carbaguanosine(34) in tRNA + S-adenosyl-L-methionine = epoxyqueuosine(34) in tRNA + adenine + L-methionine + 2 H(+) [RHEA:32155]
Member: epoxyqueuosine reductase (EC 1.17.99.6). Genes: queG (SAMN04488006_2432, A0A1I6RFU0)
  epoxyqueuosine(34) in tRNA + AH2 = queuosine(34) in tRNA + A + H2O [RHEA:32159]
